Amino acids and related molecules in Duganella sacchari Sac 22
Subsystem of EMBL GEMs Duganella sacchari Sac 22, a genome-scale metabolic model of Duganella sacchari Sac 22. It holds 7 reactions and 3 genes.
The model file names no subsystems; reactions are grouped by the subsystem or pathway that their identifiers have in BiGG, VMH, KEGG or MetaCyc, so a group may be only a fragment of its pathway.

1. Gamma glutamyltransferase (GGTAe2), EC 3.4.19, 3.4.19.13
   Reduced glutathione + H2O ⇌ Cys-Gly + L-Glutamate  (extracellular space)
   Genes: WP_072785287.1

2. Histidinol phosphate transaminase (HSTPTr), EC 2.6.1.9
   L-Glutamate + 3-(Imidazol-4-yl)-2-oxopropyl phosphate → 2-Oxoglutarate + H+ + L-Histidinol phosphate  (cytosol)
   Genes: WP_072787199.1

3. Methylmalonate semialdehyde dehydrogenase  acylating (MMSDHir)
   CoA + NAD+ + S Methylmalonate semialdehyde → CO2 + NADH + Propanoyl-CoA  (cytosol)

4. 5 deoxyribos 5 ylhomocysteinase (RHCYS), EC 4.4.1.21
   H2O + S-Ribosyl-L-homocysteine → L-Homocysteine + D-Ribose  (cytosol)

5. Sulfinoalanine decarboxylase (SALADC2), EC 4.1.1.15, 4.1.1.29
   L-Cysteate → CO2 + Taurine  (cytosol)

6. L methionine R oxide reductase  trdrd (METSR_R1)
   Reduced thioredoxin + L methionine R oxide → H2O + L-Methionine + Oxidized thioredoxin  (cytosol)
   Genes: WP_072781746.1

7. L methionine R oxide  H2O2 (METSR_R2)
   Hydrogen peroxide + L-Methionine → H2O + L methionine R oxide  (cytosol)
   Genes: WP_072781746.1